Organism: Immundisolibacter cernigliae TR3.2, genome GCF_001697225.1 (Gammaproteobacteria); 7 of 13 orthologous groups of one pathway present.

- PanB, Ketopantoate hydroxymethyltransferase (COG0413; EC 2.1.2.11): PG2T_RS09525 (WP_068804545.1, 264 aa)
- PanE, Ketopantoate reductase (COG1893; EC 1.1.1.169): PG2T_RS00675 (WP_068802367.1, 336 aa), PG2T_RS01605 (WP_068802525.1, 336 aa), PG2T_RS02250 (WP_068802632.1, 338 aa), PG2T_RS11205 (WP_068805399.1, 332 aa), PG2T_RS15030 (WP_083214986.1, 309 aa)
- PanD, Aspartate 1-decarboxylase (COG0853; EC 4.1.1.11): PG2T_RS09535 (WP_068804550.1, 126 aa)
- PanC, Pantothenate synthetase (pantoate--beta-alanine ligase, AMP-forming) (COG0414; EC 6.3.2.1): PG2T_RS09530 (WP_068804547.1, 293 aa)
- CoaBC, Phosphopantothenoylcysteine synthetase (COG0452; EC 4.1.1.36;EC 6.3.2.5): PG2T_RS08050 (WP_068804065.1, 403 aa)
- CoaD, Phosphopantetheine adenylyltransferase (COG0669; EC 2.7.7.3): PG2T_RS05435 (WP_068803265.1, 160 aa)
- CoaE, Dephospho-CoA kinase (COG0237; EC 2.7.1.24): PG2T_RS12780 (WP_068806226.1, 200 aa)
Not found in this genome: GadA (COG0076), aPPS (COG1701), CoaA (COG1072), PanK (COG5146), PoK (COG1829), CAB4 (COG1019)

Pathway or system: Pantothenate/CoA biosynthesis.
